Organism: Danio rerio

Receptors in cell-cell communication lists:
1. itgam.2: listed by ConnectomeDB2025; inferred from the human pair; PMID 12036876, 12736251
2. itgav: listed by ConnectomeDB2025; inferred from the human pair; PMID 11287419, 9446626
3. itgb2: listed by ConnectomeDB2025; inferred from the human pair; PMID 12036876, 12736251
4. itgb3b: listed by ConnectomeDB2025; inferred from the human pair; PMID 11287419, 9446626
5. itgb5: listed by ConnectomeDB2025; inferred from the human pair; PMID 11287419
6. lrp1ab: listed by ConnectomeDB2025; inferred from the human pair; PMID 22363611
7. sdc4: listed by ConnectomeDB2025; inferred from the human pair; PMID 16275757
8. tlr2: listed by ConnectomeDB2025; inferred from the human pair; PMID 32144270
9. tlr4ba: listed by ConnectomeDB2025; inferred from the human pair; PMID 32144270

Ligand: ccn1